MapMan bin: RNA biosynthesis > transcriptional regulation > Homeobox  transcription factor superfamily > transcription factor (HD-ZIP III)
Species: Pisum sativum
Database: MapMan bin assignment (PLAZA 5.0)
Identifier: 15.5.3.2
Parent bin: RNA biosynthesis > transcriptional regulation > Homeobox  transcription factor superfamily

Genes assigned to this bin (6):
Psat5g020800, Psat4g221480, Psat7g225360, Psat5g279960, Psat5g297000, Psat1g167760
